Organism: Oryza brachyantha
Source: MapMan bin assignment (PLAZA 5.0)

Genes assigned to this bin (2):
- LOC102713940 (cation-chloride cotransporter 1)
- LOC102719345 (cation-chloride cotransporter 2)

MapMan bin: Solute transport > carrier-mediated transport > APC superfamily > cation:chloride co-transporter (CCC)
Identifier: 24.2.3.9
Parent bin: Solute transport > carrier-mediated transport > APC superfamily
